CDP-diacylglycerol biosynthesis in Streptococcus bovimastitidis

Class: Phospholipid metabolism. Proteins placed by automatic annotation (unreviewed entries).

Sub-pathway: CDP-diacylglycerol from sn-glycerol 3-phosphate
Step 3 of 3: phosphatidate cytidylyltransferase (EC 2.7.7.41). Genes: A9Q68_09415 (A0A1L8MKS8)
  a 1,2-diacyl-sn-glycero-3-phosphate + CTP + H(+) = a CDP-1,2-diacyl-sn-glycerol + diphosphate [RHEA:16229]
